# Sulfur relay system - Granulicatella elegans
KEGG pathway geg04122
Organism: Granulicatella elegans (Prokaryotes > Bacteria > Bacilli > Granulicatella)
Derived from the reference map by orthology, which does not show that the pathway is active here.
Class: Genetic Information Processing > Folding, sorting and degradation

Ubiquitin and ubiquitin-like proteins (Ubls) are signalling messengers that control many cellular functions, such as cell proliferation, apoptosis, and DNA repair. It is suggested that Ub-protein modification evolved from prokaryotic sulfurtransfer systems. Molybdenum cofactor (Moco) and thiamin are sulfur-containing cofactors whose biosynthesis includes a key sulfur transfer step that uses unique sulfur carrier proteins, MoaD and ThiS. Ubiquitin, MoaD, and ThiS are all structurally related proteins whose C-termini are activated through adenylation by homologous E1-like enzymes. s2T biosynthesis may share similar chemistry with Moco and thiamin synthesis. In Saccharomyces cerevisiae, Urm1 and Uba4 function as part of a ubl protein conjugation system, though they have sequence homology to bacterial sulfur-transfer enzymes and the ability to function in sulfur transfer.

## Interactions and regulation (reference wiring, genes placed by orthology)
* LK443_07100 [iscS]/LK443_08270 [iscS] activates thiI.

## Genes
* LK443_07100: cysteine desulfurase [K04487; EC 2.8.1.7]
* LK443_08270: cysteine desulfurase [K04487; EC 2.8.1.7]
* mnmA (LK443_08255): tRNA 2-thiouridine(34) synthase MnmA [K00566; EC 2.8.1.13]
* thiI (LK443_07105): tRNA 4-thiouridine(8) synthase ThiI [K03151; EC 2.8.1.4]
